Pyrimidine biosynthesis in Candidatus Peribacter riflensis

Genome GCA_001430755.1 (Other_Bacteria); 9 of 10 orthologous groups present.

- PyrB, Asparta (COG0540; Hte carbamoyltransferase, catalytic subunit): PeribacterA2_1022 (ALM10380.1, 305 aa)
- AllB, Dihydroorotase (COG0044; EC 3.5.2.3): PeribacterA2_1023 (ALM10381.1, 442 aa)
- PyrD, Dihydroorotate dehydrogenase (COG0167; EC 1.3.5.2): PeribacterA2_0783 (ALM10147.1, 314 aa)
- PyrE, Orotate phosphoribosyltransferase (COG0461; EC 2.4.2.10): PeribacterA2_0205 (ALM09599.1, 210 aa)
- PyrF, Orotidine-5'-phosphate decarboxylase (COG0284; EC 4.1.1.23): PeribacterA2_1056 (ALM10412.1, 279 aa)
- Adk, Adenylate kinase (COG0563; EC 2.7.4.3): PeribacterA2_0028 (ALM09426.1, 186 aa)
- PyrH, Uridylate kinase (COG0528; EC 2.7.4.22): PeribacterA2_0510 (ALM09891.1, 235 aa)
- Ndk, Nucleoside diphosphate kinase (COG0105; EC 2.7.4.6): PeribacterA2_0918 (ALM10279.1, 140 aa)
- PyrG, CTP synthase (UTP-ammonia lyase) (COG0504; EC 6.3.4.2): PeribacterA2_0785 (ALM10149.1, 548 aa)
Not found in this genome: PyrC (COG0418)
